Pentose and glucuronate interconversions in Achromobacter insuavis AXX A
Subsystem of AGORA2 Achromobacter insuavis AXX A, a genome-scale metabolic model of Achromobacter insuavis AXX A, version 2.01. It holds 9 reactions and 9 genes.

- 2,5-Dioxopentanoate + H2O + NADP+ ⇌ 2-Oxoglutarate + 2 H+ + NADPH in the cytosol. 2,5-dioxopentanoate:NADP+ 5-oxidoreductase (EC 1.2.1.3, 1.2.1.26), encoded by Achromobacter_insuavis_AXX_A__.RAST.CDS.6303.
- D-ribulose 5-phosphate(2-) ⇌ D-Arabinose 5-phosphate in the cytosol. arabinose-5-phosphate isomerase (EC 5.3.1.13), encoded by Achromobacter_insuavis_AXX_A__.RAST.CDS.1742.
- L-arabinitol + NADP+ ⇌ L-arabinose + H+ + NADPH in the cytosol. L-arabinitol:NADP oxidoreductase (EC 1.1.1.21), encoded by Achromobacter_insuavis_AXX_A__.RAST.CDS.4180.
- D-Altronate → 2-Dehydro-3-deoxy-D-gluconate + H2O in the cytosol. altronate hydrolase (EC 4.2.1.7), encoded by Achromobacter_insuavis_AXX_A__.RAST.CDS.2603.
- 2-Dehydro-3-deoxy-D-gluconate + ATP → 2-Dehydro-3-deoxy-D-gluconate 6-phosphate + ADP + H+ in the cytosol. 2-dehydro-3-deoxygluconokinase (EC 2.7.1.178, 2.7.1.45), encoded by Achromobacter_insuavis_AXX_A__.RAST.CDS.3138.
- D-Mannonate + NAD+ ⇌ D-Fructuronate + H+ + NADH in the cytosol. Mannonate oxidoreductase (EC 1.1.1.57), encoded by Achromobacter_insuavis_AXX_A__.RAST.CDS.2653 or Achromobacter_insuavis_AXX_A__.RAST.CDS.1278.
- L-Ribulose 5-phosphate ⇌ L-Xylulose 5-phosphate in the cytosol. L-ribulose-5-phosphate 3-epimerase (EC 5.1.3.22, 5.-.-.-), encoded by 1003200.3.2460_38.peg.
- aldehydo-D-xylose ⇌ D-xylulose in the cytosol. xylose isomerase (EC 5.3.1.5), no gene assigned.
- D-Xylonate → 2-Dehydro-3-deoxy-D-xylonate + H2O in the cytosol. D-Xylonate hydro-lyase (EC 4.2.1.82), encoded by Achromobacter_insuavis_AXX_A__.RAST.CDS.4107.

Genes: Achromobacter_insuavis_AXX_A__.RAST.CDS.6303, Achromobacter_insuavis_AXX_A__.RAST.CDS.1742, Achromobacter_insuavis_AXX_A__.RAST.CDS.4180, Achromobacter_insuavis_AXX_A__.RAST.CDS.2603, Achromobacter_insuavis_AXX_A__.RAST.CDS.3138, Achromobacter_insuavis_AXX_A__.RAST.CDS.2653, Achromobacter_insuavis_AXX_A__.RAST.CDS.1278, 1003200.3.2460_38.peg, Achromobacter_insuavis_AXX_A__.RAST.CDS.4107